Organism: Mus musculus (translated from human by orthology)

Regulation collected from pathway and interaction resources:
Nek2 (Serine/threonine-protein kinase Nek2) inhibits [this gene product] [PhosphoSite, REACH, RLIMS-P, SIGNOR, Sparser; PMID 24035387, 33280275]
Phosphorylation at Ser661 by Nek2 [PhosphoSite, REACH, RLIMS-P, SIGNOR, Sparser; PMID 24035387, 33280275]
Binding partners, no direction known: Ccdc89 [HuRI, IntAct; PMID 32296183]

Target: Lrrc45
Identifier: Q8CIM1
Protein name: Leucine-rich repeat-containing protein 45